Organism: Cardamine hirsuta
Source: MapMan bin assignment (PLAZA 5.0)

Carotenes (7):
CARHR006510, CARHR011050, CARHR079140, CARHR084720, CARHR195980, CARHR220290, CARHR270780

Xanthophylls (9):
CARHR008450, CARHR027570, CARHR031100, CARHR059530, CARHR162980, CARHR221850, CARHR233160, CARHR265570, CARHR280630

Apocarotenoids (2):
CARHR226040, CARHR291450

MapMan bin: Secondary metabolism > terpenoids > carotenoid biosynthesis
Identifier: 9.1.6
Parent bin: Secondary metabolism > terpenoids
Child terms with annotated genes: Secondary metabolism > terpenoids > carotenoid biosynthesis > carotenes (7); Secondary metabolism > terpenoids > carotenoid biosynthesis > xanthophylls (9); Secondary metabolism > terpenoids > carotenoid biosynthesis > apocarotenoids (2)
